# Steroid degradation - Marnyiella aurantia
KEGG pathway cbau00984
Organism: Marnyiella aurantia (Prokaryotes > Bacteria > Bacteroidota > Marnyiella)
Projected from a reference pathway through KEGG orthologs, so not all of it need apply to this organism.
Only part of this genome's gene assignments is listed here.
Class: Metabolism > Xenobiotics biodegradation and metabolism

## Reactions
3-[(3aS,4S,5R,7aS)-5-Hydroxy-7a-methyl-1-oxooctahydro-1H-inden-4-yl]-3-oxopropanoyl-CoA => Acetyl-CoA + (3aS,4S,5R,7aS)-5-Hydroxy-7a-methyl-1-oxooctahydro-1H-indene-4-carboxyl-CoA. 3-[(3aS,4S,5R,7aS)-5-Hydroxy-7a-methyl-1-oxooctahydro-1H-inden-4-yl]-3-oxopropanoyl-CoA + CoA <=> (3aS,4S,5R,7aS)-5-Hydroxy-7a-methyl-1-oxooctahydro-1H-indene-4-carboxyl-CoA + Acetyl-CoA (R13479, EC 2.3.1.16). Catalysed by acetyl-CoA acyltransferase: H1R16_00800.
9-Carboxy-6-methyl-3,7-dioxononanoyl-CoA => Acetyl-CoA + 7-Carboxy-4-methyl-5-oxoheptanoyl-CoA. 9-Carboxy-6-methyl-3,7-dioxononanoyl-CoA + CoA <=> 7-Carboxy-4-methyl-5-oxoheptanoyl-CoA + Acetyl-CoA (R13483, EC 2.3.1.16). Catalysed by acetyl-CoA acyltransferase: H1R16_00800.
3,24-Dioxocholest-4-en-26-oyl-CoA => Propanoyl-CoA + 3-Oxochol-4-en-24-oyl-CoA. 3,24-Dioxocholest-4-en-26-oyl-CoA + CoA <=> 3-Oxochol-4-en-24-oyl-CoA + Propanoyl-CoA (R13467, EC 2.3.1.16). Catalysed by acetyl-CoA acyltransferase: H1R16_00800.
3,22-Dioxochol-4-en-24-oyl-CoA => Acetyl-CoA + 3-Oxopregnene-20-carboxyl-CoA. 3,22-Dioxochol-4-en-24-oyl-CoA + CoA <=> 3-Oxopregnene-20-carboxyl-CoA + Acetyl-CoA (R13471, EC 2.3.1.16). Catalysed by acetyl-CoA acyltransferase: H1R16_00800.
